Nicotinate and nicotinamide metabolism - Anaerococcus obesiensis
KEGG pathway aob00760
Organism: Anaerococcus obesiensis (Prokaryotes > Bacteria > other Bacillota > Anaerococcus)
Genes are placed on KEGG's reference pathway by orthology. The organism may not use every step.
Class: Metabolism > Metabolism of cofactors and vitamins

## Reactions
- Nicotinate D-ribonucleotide <=> Deamino-NAD+. ATP + Nicotinate D-ribonucleotide <=> Diphosphate + Deamino-NAD+ (R03005, EC 2.7.7.18). Catalysed by nicotinate-nucleotide adenylyltransferase: nadD (I6H46_08065).
- Deamino-NAD+ => NAD+. ATP + Deamino-NAD+ + L-Glutamine + H2O <=> AMP + Diphosphate + NAD+ + L-Glutamate (R00257, EC 6.3.5.1). Catalysed by NAD+ synthase (glutamine-hydrolysing): nadE (I6H46_05435).
- Nicotinate D-ribonucleotide <=> Nicotinate. Nicotinate D-ribonucleotide + Diphosphate + ADP + Orthophosphate <=> Nicotinate + 5-Phospho-alpha-D-ribose 1-diphosphate + ATP + H2O + H+ (R01724, EC 6.3.4.21). Catalysed by nicotinate phosphoribosyltransferase: I6H46_03365.
- Nicotinate D-ribonucleoside <=> Nicotinate. Nicotinate D-ribonucleoside + Orthophosphate <=> Nicotinate + alpha-D-Ribose 1-phosphate + H+ (R02295, EC 2.4.2.1). Catalysed by purine-nucleoside phosphorylase: deoD (I6H46_08295).
- Nicotinamide => Nicotinate. Nicotinamide + H2O <=> Nicotinate + Ammonia (R01268, EC 3.5.1.19). Catalysed by nicotinamidase/pyrazinamidase: I6H46_01460.
- Nicotinamide D-ribonucleotide <=> NAD+. ATP + Nicotinamide D-ribonucleotide <=> Diphosphate + NAD+ (R00137, EC 2.7.7.18). Catalysed by nicotinate-nucleotide adenylyltransferase: nadD.
- NAD+ => NADP+. ATP + NAD+ <=> ADP + NADP+ (R00104, EC 2.7.1.23). Catalysed by NAD+ kinase: I6H46_07780.
- NAD+ => Nicotinamide. NAD+ + Histone N6-acetyl-L-lysine + H2O <=> Nicotinamide + Histone-L-lysine + O-Acetyl-ADP-ribose + H+ (R10633, EC 2.3.1.286). Catalysed by NAD-dependent protein deacetylase/lipoamidase: I6H46_04370.
- NAD+ => Nicotinamide. NAD+ + Protein N6-acetyl-L-lysine + H2O <=> Nicotinamide + Protein lysine + O-Acetyl-ADP-ribose + H+ (R10634, EC 2.3.1.286). Catalysed by NAD-dependent protein deacetylase/lipoamidase: I6H46_04370.
- Nicotinamide-beta-riboside <=> Nicotinamide. Nicotinamide-beta-riboside + Orthophosphate <=> Nicotinamide + alpha-D-Ribose 1-phosphate (R02294, EC 2.4.2.1). Catalysed by purine-nucleoside phosphorylase: deoD.
